Organism: Citrus clementina
Source: MapMan bin assignment (PLAZA 5.0)

L-lactate dehydrogenase (1):
LOC18047424

MapMan bin: Carbohydrate metabolism > fermentation > lactic acid fermentation
Identifier: 3.11.2
Parent bin: Carbohydrate metabolism > fermentation
Child terms with annotated genes: Carbohydrate metabolism > fermentation > lactic acid fermentation > L-lactate dehydrogenase (1)
